Fatty acid synthesis in Serratia marcescens UCI88 (part 2 of 2)
Subsystem of AGORA2 Serratia marcescens UCI88, a genome-scale metabolic model of Serratia marcescens UCI88, version 2.01. It holds 121 reactions and 27 genes.

59. 14mtpalm2eACP[c][e]:nad[c]P+ oxidoreductase (A-specific), EC 1.3.1.10
   14-methyl-trans-hexa-dec-2-enoyl-ACP + H+ + NADPH -> 14-methyl-hexa-decanoyl-ACP + NADP+  (cytosol)

60. 11-methyl-dodecanoyl-ACPmalonyl-[acyl-carrier-protein] C-acyltransferase (decarboxylating), EC 2.3.1.41
   11-methyl-dodecanoyl-ACP + H+ + Malonyl-[acyl-carrier protein] -> 13-methyl-3-oxo-tetra-decanoyl-ACP + acyl carrier protein + CO2  (cytosol)
   Genes: (Serratia_marcescens_UCI88__.RAST.CDS.1733 or Serratia_marcescens_UCI88__.RAST.CDS.4031 or Serratia_marcescens_UCI88__.RAST.CDS.1866) and Serratia_marcescens_UCI88__.RAST.CDS.1862

61. 13-methyl-3-oxo-tetra-decanoyl-ACPNADP+ oxidoreductase, EC 1.1.1.100
   13-methyl-3-oxo-tetra-decanoyl-ACP + H+ + NADPH <-> 13-methyl-3-hydroxy-tetra-decanoyl-ACP + NADP+  (cytosol)
   Genes: Serratia_marcescens_UCI88__.RAST.CDS.1978 or Serratia_marcescens_UCI88__.RAST.CDS.2662 or Serratia_marcescens_UCI88__.RAST.CDS.1280 or Serratia_marcescens_UCI88__.RAST.CDS.1864 or Serratia_marcescens_UCI88__.RAST.CDS.2080 or Serratia_marcescens_UCI88__.RAST.CDS.4149 or Serratia_marcescens_UCI88__.RAST.CDS.3097 or Serratia_marcescens_UCI88__.RAST.CDS.2351

62. 13-methyl-3-hydroxy-tetra-decanoyl-ACP hydro-lyase, EC 4.2.1.59
   13-methyl-3-hydroxy-tetra-decanoyl-ACP -> 13-methyl-trans-tetra-dec-2-enoyl-ACP + H2O  (cytosol)

63. 13mtmrs2eACP[c][e]:nad[c]P+ oxidoreductase (A-specific), EC 1.3.1.10
   13-methyl-trans-tetra-dec-2-enoyl-ACP + H+ + NADPH -> 13-methyl-tetra-decanoyl-ACP + NADP+  (cytosol)

64. 13-methyl-tetra-decanoyl-ACPmalonyl-[acyl-carrier-protein] C-acyltransferase (decarboxylating), EC 2.3.1.41
   13-methyl-tetra-decanoyl-ACP + H+ + Malonyl-[acyl-carrier protein] -> 15-methyl-3-oxo-hexa-decanoyl-ACP + acyl carrier protein + CO2  (cytosol)
   Genes: Serratia_marcescens_UCI88__.RAST.CDS.1862 and (Serratia_marcescens_UCI88__.RAST.CDS.1866 or Serratia_marcescens_UCI88__.RAST.CDS.4031 or Serratia_marcescens_UCI88__.RAST.CDS.1733)

65. 15-methyl-3-oxo-hexa-decanoyl-ACPNADP+ oxidoreductase, EC 1.1.1.100
   15-methyl-3-oxo-hexa-decanoyl-ACP + H+ + NADPH <-> 15-methyl-3-hydroxy-hexa-decanoyl-ACP + NADP+  (cytosol)
   Genes: Serratia_marcescens_UCI88__.RAST.CDS.4149 or Serratia_marcescens_UCI88__.RAST.CDS.3097 or Serratia_marcescens_UCI88__.RAST.CDS.2351 or Serratia_marcescens_UCI88__.RAST.CDS.1280 or Serratia_marcescens_UCI88__.RAST.CDS.1864 or Serratia_marcescens_UCI88__.RAST.CDS.2080 or Serratia_marcescens_UCI88__.RAST.CDS.1978 or Serratia_marcescens_UCI88__.RAST.CDS.2662

66. 15-methyl-3-hydroxy-hexa-decanoyl-ACP hydro-lyase, EC 4.2.1.59
   15-methyl-3-hydroxy-hexa-decanoyl-ACP -> 15-methyl-trans-hexa-dec-2-enoyl-ACP + H2O  (cytosol)

67. 15mtpalm2eACP[c][e]:nad[c]P+ oxidoreductase (A-specific), EC 1.3.1.10
   15-methyl-trans-hexa-dec-2-enoyl-ACP + H+ + NADPH -> 15-methyl-hexa-decanoyl-ACP + NADP+  (cytosol)

68. 12-methyl-tridecanoyl-ACPmalonyl-[acyl-carrier-protein] C-acyltransferase (decarboxylating), EC 2.3.1.41
   12-methyl-tridecanoyl-ACP + H+ + Malonyl-[acyl-carrier protein] -> 14-methyl-3-oxo-pentadecanoyl-ACP + acyl carrier protein + CO2  (cytosol)
   Genes: Serratia_marcescens_UCI88__.RAST.CDS.1862 and (Serratia_marcescens_UCI88__.RAST.CDS.1866 or Serratia_marcescens_UCI88__.RAST.CDS.4031 or Serratia_marcescens_UCI88__.RAST.CDS.1733)

69. 14-methyl-3-oxo-pentadecanoyl-ACPNADP+ oxidoreductase, EC 1.1.1.100
   14-methyl-3-oxo-pentadecanoyl-ACP + H+ + NADPH <-> 14-methyl-3-hydroxy-pentadecanoyl-ACP + NADP+  (cytosol)
   Genes: Serratia_marcescens_UCI88__.RAST.CDS.4149 or Serratia_marcescens_UCI88__.RAST.CDS.3097 or Serratia_marcescens_UCI88__.RAST.CDS.2351 or Serratia_marcescens_UCI88__.RAST.CDS.1978 or Serratia_marcescens_UCI88__.RAST.CDS.2662 or Serratia_marcescens_UCI88__.RAST.CDS.1280 or Serratia_marcescens_UCI88__.RAST.CDS.1864 or Serratia_marcescens_UCI88__.RAST.CDS.2080

70. 2-methylpropionyl-ACPmalonyl-[acyl-carrier-protein] C-acyltransferase (decarboxylating), EC 2.3.1.41
   2-methylpropionyl-ACP,isobutyryl-ACP + H+ + Malonyl-[acyl-carrier protein] -> 4-methyl-3-oxo-pentanoyl-ACP + acyl carrier protein + CO2  (cytosol)
   Genes: Serratia_marcescens_UCI88__.RAST.CDS.1862 and (Serratia_marcescens_UCI88__.RAST.CDS.1733 or Serratia_marcescens_UCI88__.RAST.CDS.1866 or Serratia_marcescens_UCI88__.RAST.CDS.4031)

71. 4-methyl-3-oxo-pentanoyl-ACPNADP+ oxidoreductase, EC 1.1.1.100
   4-methyl-3-oxo-pentanoyl-ACP + H+ + NADPH <-> 4-methyl-3-hydroxy-pentanoyl-ACP + NADP+  (cytosol)
   Genes: Serratia_marcescens_UCI88__.RAST.CDS.2351 or Serratia_marcescens_UCI88__.RAST.CDS.3097 or Serratia_marcescens_UCI88__.RAST.CDS.4149 or Serratia_marcescens_UCI88__.RAST.CDS.2662 or Serratia_marcescens_UCI88__.RAST.CDS.1978 or Serratia_marcescens_UCI88__.RAST.CDS.2080 or Serratia_marcescens_UCI88__.RAST.CDS.1280 or Serratia_marcescens_UCI88__.RAST.CDS.1864

72. 3-methylbutanoyl-ACPmalonyl-[acyl-carrier-protein] C-acyltransferase (decarboxylating), EC 2.3.1.41
   3-methylbutanoyl-ACP,isovaleryl-ACP + H+ + Malonyl-[acyl-carrier protein] -> 5-methyl-3-oxo-hexanoyl-ACP + acyl carrier protein + CO2  (cytosol)
   Genes: (Serratia_marcescens_UCI88__.RAST.CDS.1733 or Serratia_marcescens_UCI88__.RAST.CDS.4031 or Serratia_marcescens_UCI88__.RAST.CDS.1866) and Serratia_marcescens_UCI88__.RAST.CDS.1862

73. 5-methyl-3-oxo-hexanoyl-ACPNADP+ oxidoreductase, EC 1.1.1.100
   5-methyl-3-oxo-hexanoyl-ACP + H+ + NADPH <-> 5-methyl-3-hydroxy-hexanoyl-ACP + NADP+  (cytosol)
   Genes: Serratia_marcescens_UCI88__.RAST.CDS.1280 or Serratia_marcescens_UCI88__.RAST.CDS.1864 or Serratia_marcescens_UCI88__.RAST.CDS.2080 or Serratia_marcescens_UCI88__.RAST.CDS.1978 or Serratia_marcescens_UCI88__.RAST.CDS.2662 or Serratia_marcescens_UCI88__.RAST.CDS.3097 or Serratia_marcescens_UCI88__.RAST.CDS.2351 or Serratia_marcescens_UCI88__.RAST.CDS.4149

74. 5-methyl-3-hydroxy-hexanoyl-ACP hydro-lyase, EC 4.2.1.59
   5-methyl-3-hydroxy-hexanoyl-ACP -> 5-methyl-trans-hex-2-enoyl-ACP + H2O  (cytosol)

75. 5mthex2eACP[c][e]:nad[c]P+ oxidoreductase (A-specific), EC 1.3.1.10
   5-methyl-trans-hex-2-enoyl-ACP + H+ + NADPH -> 5-methyl-hexanoyl-ACP + NADP+  (cytosol)

76. 5-methyl-hexanoyl-ACPmalonyl-[acyl-carrier-protein] C-acyltransferase (decarboxylating), EC 2.3.1.41
   5-methyl-hexanoyl-ACP + H+ + Malonyl-[acyl-carrier protein] -> 7-methyl-3-oxo-octanoyl-ACP + acyl carrier protein + CO2  (cytosol)
   Genes: Serratia_marcescens_UCI88__.RAST.CDS.1862 and (Serratia_marcescens_UCI88__.RAST.CDS.4031 or Serratia_marcescens_UCI88__.RAST.CDS.1866 or Serratia_marcescens_UCI88__.RAST.CDS.1733)

77. 7-methyl-3-oxo-octanoyl-ACPNADP+ oxidoreductase, EC 1.1.1.100
   7-methyl-3-oxo-octanoyl-ACP + H+ + NADPH <-> 7-methyl-3-hydroxy-octanoyl-ACP + NADP+  (cytosol)
   Genes: Serratia_marcescens_UCI88__.RAST.CDS.3097 or Serratia_marcescens_UCI88__.RAST.CDS.2351 or Serratia_marcescens_UCI88__.RAST.CDS.4149 or Serratia_marcescens_UCI88__.RAST.CDS.2662 or Serratia_marcescens_UCI88__.RAST.CDS.1978 or Serratia_marcescens_UCI88__.RAST.CDS.2080 or Serratia_marcescens_UCI88__.RAST.CDS.1864 or Serratia_marcescens_UCI88__.RAST.CDS.1280

78. 7-methyl-3-hydroxy-octanoyl-ACP hydro-lyase, EC 4.2.1.59
   7-methyl-3-hydroxy-octanoyl-ACP -> 7-methyl-trans-oct-2-enoyl-ACP + H2O  (cytosol)

79. 7mtoct2eACP[c][e]:nad[c]P+ oxidoreductase (A-specific), EC 1.3.1.10
   7-methyl-trans-oct-2-enoyl-ACP + H+ + NADPH -> 7-methyl-octanoyl-ACP + NADP+  (cytosol)

80. 7-methyl-octanoyl-ACPmalonyl-[acyl-carrier-protein] C-acyltransferase (decarboxylating), EC 2.3.1.41
   7-methyl-octanoyl-ACP + H+ + Malonyl-[acyl-carrier protein] -> 9-methyl-3-oxo-decanoyl-ACP + acyl carrier protein + CO2  (cytosol)
   Genes: Serratia_marcescens_UCI88__.RAST.CDS.1862 and (Serratia_marcescens_UCI88__.RAST.CDS.4031 or Serratia_marcescens_UCI88__.RAST.CDS.1866 or Serratia_marcescens_UCI88__.RAST.CDS.1733)

81. 9-methyl-3-oxo-decanoyl-ACPNADP+ oxidoreductase, EC 1.1.1.100
   9-methyl-3-oxo-decanoyl-ACP + H+ + NADPH <-> 9-methyl-3-hydroxy-decanoyl-ACP + NADP+  (cytosol)
   Genes: Serratia_marcescens_UCI88__.RAST.CDS.4149 or Serratia_marcescens_UCI88__.RAST.CDS.3097 or Serratia_marcescens_UCI88__.RAST.CDS.2351 or Serratia_marcescens_UCI88__.RAST.CDS.2080 or Serratia_marcescens_UCI88__.RAST.CDS.1280 or Serratia_marcescens_UCI88__.RAST.CDS.1864 or Serratia_marcescens_UCI88__.RAST.CDS.2662 or Serratia_marcescens_UCI88__.RAST.CDS.1978

82. 9-methyl-3-hydroxy-decanoyl-ACP hydro-lyase, EC 4.2.1.59
   9-methyl-3-hydroxy-decanoyl-ACP -> 9-methyl-trans-dec-2-enoyl-ACP + H2O  (cytosol)

83. 9-methyl-trans-dec-2-enoyl-ACPNAD+ oxidoreductase (A-specific), EC 1.3.1.9
   9-methyl-trans-dec-2-enoyl-ACP + H+ + NADH -> 9-methyl-decanoyl-ACP + NAD+  (cytosol)

84. 9-methyl-decanoyl-ACPmalonyl-[acyl-carrier-protein] C-acyltransferase (decarboxylating), EC 2.3.1.41
   9-methyl-decanoyl-ACP + H+ + Malonyl-[acyl-carrier protein] -> 11-methyl-3-oxo-dodecanoyl-ACP + acyl carrier protein + CO2  (cytosol)
   Genes: Serratia_marcescens_UCI88__.RAST.CDS.1862 and (Serratia_marcescens_UCI88__.RAST.CDS.1733 or Serratia_marcescens_UCI88__.RAST.CDS.4031 or Serratia_marcescens_UCI88__.RAST.CDS.1866)

85. 11-methyl-3-oxo-dodecanoyl-ACPNADP+ oxidoreductase, EC 1.1.1.100
   11-methyl-3-oxo-dodecanoyl-ACP + H+ + NADPH <-> 11-methyl-3-hydroxy-dodecanoyl-ACP + NADP+  (cytosol)
   Genes: Serratia_marcescens_UCI88__.RAST.CDS.1864 or Serratia_marcescens_UCI88__.RAST.CDS.1280 or Serratia_marcescens_UCI88__.RAST.CDS.2080 or Serratia_marcescens_UCI88__.RAST.CDS.1978 or Serratia_marcescens_UCI88__.RAST.CDS.2662 or Serratia_marcescens_UCI88__.RAST.CDS.4149 or Serratia_marcescens_UCI88__.RAST.CDS.2351 or Serratia_marcescens_UCI88__.RAST.CDS.3097

86. 11-methyl-3-hydroxy-dodecanoyl-ACP hydro-lyase, EC 4.2.1.59
   11-methyl-3-hydroxy-dodecanoyl-ACP -> 11-methyl-trans-dodec-2-enoyl-ACP + H2O  (cytosol)

87. 11mtddec2eACP[c][e]:nad[c]P+ oxidoreductase (A-specific), EC 1.3.1.10
   11-methyl-trans-dodec-2-enoyl-ACP + H+ + NADPH -> 11-methyl-dodecanoyl-ACP + NADP+  (cytosol)

88. 4-methyl-3-oxo-hexanoyl-ACPmalonyl-[acyl-carrier-protein] C-acyltransferase (decarboxylating), EC 2.3.1.41
   2-methylbutanoyl-ACP,2-methylbutyryl-ACP + H+ + Malonyl-[acyl-carrier protein] -> 4-methyl-3-oxo-hexanoyl-ACP + acyl carrier protein + CO2  (cytosol)
   Genes: Serratia_marcescens_UCI88__.RAST.CDS.1862 and (Serratia_marcescens_UCI88__.RAST.CDS.1733 or Serratia_marcescens_UCI88__.RAST.CDS.4031 or Serratia_marcescens_UCI88__.RAST.CDS.1866)

89. 4-methyl-3-oxo-hexanoyl-ACPNADP+ oxidoreductase, EC 1.1.1.100
   4-methyl-3-oxo-hexanoyl-ACP + H+ + NADPH <-> 4-methyl-3-hydroxy-hexanoyl-ACP + NADP+  (cytosol)
   Genes: Serratia_marcescens_UCI88__.RAST.CDS.1978 or Serratia_marcescens_UCI88__.RAST.CDS.2662 or Serratia_marcescens_UCI88__.RAST.CDS.1280 or Serratia_marcescens_UCI88__.RAST.CDS.1864 or Serratia_marcescens_UCI88__.RAST.CDS.2080 or Serratia_marcescens_UCI88__.RAST.CDS.2351 or Serratia_marcescens_UCI88__.RAST.CDS.3097 or Serratia_marcescens_UCI88__.RAST.CDS.4149

90. 4-methyl-3-hydroxy-hexanoyl-ACP hydro-lyase, EC 4.2.1.59
   4-methyl-3-hydroxy-hexanoyl-ACP -> 4-methyl-trans-hex-2-enoyl-ACP + H2O  (cytosol)

91. 4mthex2eACP[c][e]:nad[c]P+ oxidoreductase (A-specific), EC 1.3.1.10
   4-methyl-trans-hex-2-enoyl-ACP + H+ + NADPH -> 4-methyl-hexanoyl-ACP + NADP+  (cytosol)

92. 4-methyl-hexanoyl-ACPmalonyl-[acyl-carrier-protein] C-acyltransferase (decarboxylating), EC 2.3.1.41
   4-methyl-hexanoyl-ACP + H+ + Malonyl-[acyl-carrier protein] -> 6-methyl-3-oxo-octanoyl-ACP + acyl carrier protein + CO2  (cytosol)
   Genes: (Serratia_marcescens_UCI88__.RAST.CDS.1733 or Serratia_marcescens_UCI88__.RAST.CDS.4031 or Serratia_marcescens_UCI88__.RAST.CDS.1866) and Serratia_marcescens_UCI88__.RAST.CDS.1862

93. 6-methyl-3-oxo-octanoyl-ACPNADP+ oxidoreductase, EC 1.1.1.100
   6-methyl-3-oxo-octanoyl-ACP + H+ + NADPH <-> 6-methyl-3-hydroxy-octanoyl-ACP + NADP+  (cytosol)
   Genes: Serratia_marcescens_UCI88__.RAST.CDS.1280 or Serratia_marcescens_UCI88__.RAST.CDS.1864 or Serratia_marcescens_UCI88__.RAST.CDS.2080 or Serratia_marcescens_UCI88__.RAST.CDS.1978 or Serratia_marcescens_UCI88__.RAST.CDS.2662 or Serratia_marcescens_UCI88__.RAST.CDS.2351 or Serratia_marcescens_UCI88__.RAST.CDS.3097 or Serratia_marcescens_UCI88__.RAST.CDS.4149

94. 6-methyl-3-hydroxy-octanoyl-ACP hydro-lyase, EC 4.2.1.59
   6-methyl-3-hydroxy-octanoyl-ACP -> 6-methyl-trans-oct-2-enoyl-ACP + H2O  (cytosol)

95. 6-methyl-trans-oct-2-enoyl-ACPNAD+ oxidoreductase (A-specific), EC 1.3.1.9
   6-methyl-trans-oct-2-enoyl-ACP + H+ + NADH -> 6-methyl-octanoyl-ACP + NAD+  (cytosol)

96. 6-methyl-octanoyl-ACPmalonyl-[acyl-carrier-protein] C-acyltransferase (decarboxylating), EC 2.3.1.41
   6-methyl-octanoyl-ACP + H+ + Malonyl-[acyl-carrier protein] -> 8-methyl-3-oxo-decanoyl-ACP + acyl carrier protein + CO2  (cytosol)
   Genes: (Serratia_marcescens_UCI88__.RAST.CDS.1733 or Serratia_marcescens_UCI88__.RAST.CDS.1866 or Serratia_marcescens_UCI88__.RAST.CDS.4031) and Serratia_marcescens_UCI88__.RAST.CDS.1862

97. 8-methyl-3-oxo-decanoyl-ACPNADP+ oxidoreductase, EC 1.1.1.100
   8-methyl-3-oxo-decanoyl-ACP + H+ + NADPH <-> 8-methyl-3-hydroxy-decanoyl-ACP + NADP+  (cytosol)
   Genes: Serratia_marcescens_UCI88__.RAST.CDS.2351 or Serratia_marcescens_UCI88__.RAST.CDS.3097 or Serratia_marcescens_UCI88__.RAST.CDS.4149 or Serratia_marcescens_UCI88__.RAST.CDS.2080 or Serratia_marcescens_UCI88__.RAST.CDS.1280 or Serratia_marcescens_UCI88__.RAST.CDS.1864 or Serratia_marcescens_UCI88__.RAST.CDS.2662 or Serratia_marcescens_UCI88__.RAST.CDS.1978

98. 8-methyl-3-hydroxy-decanoyl-ACP hydro-lyase, EC 4.2.1.59
   8-methyl-3-hydroxy-decanoyl-ACP -> 8-methyl-trans-dec-2-enoyl-ACP + H2O  (cytosol)

99. 8-methyl-trans-dec-2-enoyl-ACPNAD+ oxidoreductase (A-specific), EC 1.3.1.9
   8-methyl-trans-dec-2-enoyl-ACP + H+ + NADH -> 8-methyl-decanoyl-ACP + NAD+  (cytosol)

100. 8-methyl-decanoyl-ACPmalonyl-[acyl-carrier-protein] C-acyltransferase (decarboxylating), EC 2.3.1.41
   8-methyl-decanoyl-ACP + H+ + Malonyl-[acyl-carrier protein] -> 10-methyl-3-oxo-dodecanoyl-ACP + acyl carrier protein + CO2  (cytosol)
   Genes: (Serratia_marcescens_UCI88__.RAST.CDS.1866 or Serratia_marcescens_UCI88__.RAST.CDS.4031 or Serratia_marcescens_UCI88__.RAST.CDS.1733) and Serratia_marcescens_UCI88__.RAST.CDS.1862

101. 10-methyl-3-oxo-dodecanoyl-ACPNADP+ oxidoreductase, EC 1.1.1.100
   10-methyl-3-oxo-dodecanoyl-ACP + H+ + NADPH <-> 10-methyl-3-hydroxy-dodecanoyl-ACP + NADP+  (cytosol)
   Genes: Serratia_marcescens_UCI88__.RAST.CDS.2662 or Serratia_marcescens_UCI88__.RAST.CDS.1978 or Serratia_marcescens_UCI88__.RAST.CDS.2080 or Serratia_marcescens_UCI88__.RAST.CDS.1864 or Serratia_marcescens_UCI88__.RAST.CDS.1280 or Serratia_marcescens_UCI88__.RAST.CDS.4149 or Serratia_marcescens_UCI88__.RAST.CDS.2351 or Serratia_marcescens_UCI88__.RAST.CDS.3097

102. 10-methyl-3-hydroxy-dodecanoyl-ACP hydro-lyase, EC 4.2.1.59
   10-methyl-3-hydroxy-dodecanoyl-ACP -> 10-methyl-trans-dodec-2-enoyl-ACP + H2O  (cytosol)

103. 10mtddec2eACP[c][e]:nad[c]P+ oxidoreductase (A-specific), EC 1.3.1.10
   10-methyl-trans-dodec-2-enoyl-ACP + H+ + NADPH -> 10-methyl-dodecanoyl-ACP + NADP+  (cytosol)

104. 4-methyl-pentanoyl-ACPmalonyl-[acyl-carrier-protein] C-acyltransferase (decarboxylating), EC 2.3.1.41
   4-methyl-pentanoyl-ACP + H+ + Malonyl-[acyl-carrier protein] -> 6-methyl-3-oxo-heptanoyl-ACP + acyl carrier protein + CO2  (cytosol)
   Genes: Serratia_marcescens_UCI88__.RAST.CDS.1862 and (Serratia_marcescens_UCI88__.RAST.CDS.1733 or Serratia_marcescens_UCI88__.RAST.CDS.1866 or Serratia_marcescens_UCI88__.RAST.CDS.4031)

105. 6-methyl-3-oxo-heptanoyl-ACPNADP+ oxidoreductase, EC 1.1.1.100
   6-methyl-3-oxo-heptanoyl-ACP + H+ + NADPH <-> 6-methyl-3-hydroxy-heptanoyl-ACP + NADP+  (cytosol)
   Genes: Serratia_marcescens_UCI88__.RAST.CDS.1978 or Serratia_marcescens_UCI88__.RAST.CDS.2662 or Serratia_marcescens_UCI88__.RAST.CDS.1280 or Serratia_marcescens_UCI88__.RAST.CDS.1864 or Serratia_marcescens_UCI88__.RAST.CDS.2080 or Serratia_marcescens_UCI88__.RAST.CDS.4149 or Serratia_marcescens_UCI88__.RAST.CDS.2351 or Serratia_marcescens_UCI88__.RAST.CDS.3097

106. 3-oxoacyl-[acyl-carrier-protein] synthase (n-C6:0), EC 2.3.1.41
   Butyryl-ACP (n-C4:0ACP) + H+ + Malonyl-[acyl-carrier protein] -> 3-Oxohexanoyl-[acyl-carrier protein] + acyl carrier protein + CO2  (cytosol)
   Genes: ((Serratia_marcescens_UCI88__.RAST.CDS.1866 or Serratia_marcescens_UCI88__.RAST.CDS.4031 or Serratia_marcescens_UCI88__.RAST.CDS.1733) and Serratia_marcescens_UCI88__.RAST.CDS.1862) or Serratia_marcescens_UCI88__.RAST.CDS.3505

107. 3-oxoacyl-[acyl-carrier-protein] reductase (n-C6:0), EC 1.1.1.100
   3-Oxohexanoyl-[acyl-carrier protein] + H+ + NADPH <-> (R)-3-Hydroxyhexanoyl-[acyl-carrier protein] + NADP+  (cytosol)
   Genes: Serratia_marcescens_UCI88__.RAST.CDS.2662 or Serratia_marcescens_UCI88__.RAST.CDS.1978 or Serratia_marcescens_UCI88__.RAST.CDS.2080 or Serratia_marcescens_UCI88__.RAST.CDS.1864 or Serratia_marcescens_UCI88__.RAST.CDS.1280 or Serratia_marcescens_UCI88__.RAST.CDS.2351 or Serratia_marcescens_UCI88__.RAST.CDS.3097 or Serratia_marcescens_UCI88__.RAST.CDS.4149

108. 3-hydroxyacyl-[acyl-carrier-protein] dehydratase (n-C6:0), EC 4.2.1.59
   (R)-3-Hydroxyhexanoyl-[acyl-carrier protein] -> H2O + trans-Hex-2-enoyl-[acyl-carrier protein]  (cytosol)

109. enoyl-[acyl-carrier-protein] reductase (NADH) (n-C6:0), EC 1.3.1.9
   H+ + NADH + trans-Hex-2-enoyl-[acyl-carrier protein] -> Hexanoyl-ACP (n-C6:0ACP) + NAD+  (cytosol)

110. 3-oxoacyl-[acyl-carrier-protein] synthase (n-C8:0), EC 2.3.1.41
   H+ + Hexanoyl-ACP (n-C6:0ACP) + Malonyl-[acyl-carrier protein] -> 3-Oxooctanoyl-[acyl-carrier protein] + acyl carrier protein + CO2  (cytosol)
   Genes: (Serratia_marcescens_UCI88__.RAST.CDS.1862 and (Serratia_marcescens_UCI88__.RAST.CDS.1866 or Serratia_marcescens_UCI88__.RAST.CDS.4031 or Serratia_marcescens_UCI88__.RAST.CDS.1733)) or Serratia_marcescens_UCI88__.RAST.CDS.3505

111. 3-oxoacyl-[acyl-carrier-protein] reductase (n-C8:0), EC 1.1.1.100
   3-Oxooctanoyl-[acyl-carrier protein] + H+ + NADPH <-> (R)-3-Hydroxyoctanoyl-[acyl-carrier protein] + NADP+  (cytosol)
   Genes: Serratia_marcescens_UCI88__.RAST.CDS.3097 or Serratia_marcescens_UCI88__.RAST.CDS.2351 or Serratia_marcescens_UCI88__.RAST.CDS.4149 or Serratia_marcescens_UCI88__.RAST.CDS.2662 or Serratia_marcescens_UCI88__.RAST.CDS.1978 or Serratia_marcescens_UCI88__.RAST.CDS.2080 or Serratia_marcescens_UCI88__.RAST.CDS.1864 or Serratia_marcescens_UCI88__.RAST.CDS.1280

112. 3-hydroxyacyl-[acyl-carrier-protein] dehydratase (n-C8:0), EC 4.2.1.59
   (R)-3-Hydroxyoctanoyl-[acyl-carrier protein] -> H2O + trans-Oct-2-enoyl-[acyl-carrier protein]  (cytosol)

113. enoyl-[acyl-carrier-protein] reductase (NADH) (n-C8:0), EC 1.3.1.9
   H+ + NADH + trans-Oct-2-enoyl-[acyl-carrier protein] -> NAD+ + Octanoyl-ACP (n-C8:0ACP)  (cytosol)

114. 6-methyl-heptanoyl-ACPmalonyl-[acyl-carrier-protein] C-acyltransferase (decarboxylating), EC 2.3.1.41
   6-methyl-heptanoyl-ACP + H+ + Malonyl-[acyl-carrier protein] -> 8-methyl-3-oxo-nonanoyl-ACP + acyl carrier protein + CO2  (cytosol)
   Genes: Serratia_marcescens_UCI88__.RAST.CDS.1862 and (Serratia_marcescens_UCI88__.RAST.CDS.1733 or Serratia_marcescens_UCI88__.RAST.CDS.1866 or Serratia_marcescens_UCI88__.RAST.CDS.4031)

115. 8-methyl-3-oxo-nonanoyl-ACPNADP+ oxidoreductase, EC 1.1.1.100
   8-methyl-3-oxo-nonanoyl-ACP + H+ + NADPH <-> 8-methyl-3-hydroxy-nonanoyl-ACP + NADP+  (cytosol)
   Genes: Serratia_marcescens_UCI88__.RAST.CDS.4149 or Serratia_marcescens_UCI88__.RAST.CDS.3097 or Serratia_marcescens_UCI88__.RAST.CDS.2351 or Serratia_marcescens_UCI88__.RAST.CDS.2662 or Serratia_marcescens_UCI88__.RAST.CDS.1978 or Serratia_marcescens_UCI88__.RAST.CDS.2080 or Serratia_marcescens_UCI88__.RAST.CDS.1280 or Serratia_marcescens_UCI88__.RAST.CDS.1864

116. 8-methyl-nonanoyl-ACPmalonyl-[acyl-carrier-protein] C-acyltransferase (decarboxylating), EC 2.3.1.41
   8-methyl-nonanoyl-ACP + H+ + Malonyl-[acyl-carrier protein] -> 10-methyl-3-oxo-undecanoyl-ACP + acyl carrier protein + CO2  (cytosol)
   Genes: Serratia_marcescens_UCI88__.RAST.CDS.1862 and (Serratia_marcescens_UCI88__.RAST.CDS.1733 or Serratia_marcescens_UCI88__.RAST.CDS.1866 or Serratia_marcescens_UCI88__.RAST.CDS.4031)

117. 10-methyl-3-oxo-undecanoyl-ACPNADP+ oxidoreductase, EC 1.1.1.100
   10-methyl-3-oxo-undecanoyl-ACP + H+ + NADPH <-> 10-methyl-3-hydroxy-undecanoyl-ACP + NADP+  (cytosol)
   Genes: Serratia_marcescens_UCI88__.RAST.CDS.4149 or Serratia_marcescens_UCI88__.RAST.CDS.3097 or Serratia_marcescens_UCI88__.RAST.CDS.2351 or Serratia_marcescens_UCI88__.RAST.CDS.2662 or Serratia_marcescens_UCI88__.RAST.CDS.1978 or Serratia_marcescens_UCI88__.RAST.CDS.2080 or Serratia_marcescens_UCI88__.RAST.CDS.1280 or Serratia_marcescens_UCI88__.RAST.CDS.1864

118. beta-ketoacyl-ACP synthase, EC 2.3.1.41
   Acetyl-ACP + H+ + Malonyl-[acyl-carrier protein] -> acyl carrier protein + Acetoacetyl-ACP + CO2  (cytosol)
   Genes: ((Serratia_marcescens_UCI88__.RAST.CDS.1866 or Serratia_marcescens_UCI88__.RAST.CDS.4031 or Serratia_marcescens_UCI88__.RAST.CDS.1733) and Serratia_marcescens_UCI88__.RAST.CDS.1862) or Serratia_marcescens_UCI88__.RAST.CDS.3505

119. 3-oxoacyl-[acyl-carrier-protein] reductase (n-C4:0), EC 1.1.1.100
   Acetoacetyl-ACP + H+ + NADPH <-> (3R)-3-Hydroxyacyl-[acyl-carrier protein] + NADP+  (cytosol)
   Genes: Serratia_marcescens_UCI88__.RAST.CDS.4149 or Serratia_marcescens_UCI88__.RAST.CDS.3097 or Serratia_marcescens_UCI88__.RAST.CDS.2351 or Serratia_marcescens_UCI88__.RAST.CDS.2662 or Serratia_marcescens_UCI88__.RAST.CDS.1978 or Serratia_marcescens_UCI88__.RAST.CDS.2080 or Serratia_marcescens_UCI88__.RAST.CDS.1280 or Serratia_marcescens_UCI88__.RAST.CDS.1864

120. 3-hydroxyacyl-[acyl-carrier-protein] dehydratase (n-C4:0), EC 4.2.1.59
   (3R)-3-Hydroxyacyl-[acyl-carrier protein] -> But-2-enoyl-[acyl-carrier protein] + H2O  (cytosol)

121. enoyl-[acyl-carrier-protein] reductase (NADH) (n-C4:0), EC 1.3.1.9
   But-2-enoyl-[acyl-carrier protein] + H+ + NADH -> Butyryl-ACP (n-C4:0ACP) + NAD+  (cytosol)